AGORA2 Lactobacillus brevis KB290: Heme synthesis
Organism: Lactobacillus brevis KB290
7 reactions.
Reactions are grouped by the subsystem they have in other AGORA2 strains.

1. Ferrochelatase, Cytosol (FCLTc)
   Fe2+ + Protoporphyrin -> 2 H+ + Protoheme  (cytoplasm)
   MetaNetX MNXR70157

2. glutamate-1-semialdehyde aminotransferase (G1SAT), EC 5.4.3.8
   L-Glutamate 1-semialdehyde <-> 5-Amino-4-oxopentanoate  (cytoplasm)
   MetaNetX MNXR2422

3. Porphobilinogen Synthase (PPBNGS), EC 4.2.1.24
   2 5-Amino-4-oxopentanoate -> 2 H2O + H+ + Porphobilinogen  (cytoplasm)
   Rhea 24067; KEGG R00036; MetaNetX MNXR103095

4. Hydroxymethylbilane Synthase (HMBS), EC 2.5.1.61, 4.3.1.8
   H2O + 4 Porphobilinogen -> Hydroxymethylbilane + 4 Ammonium  (cytoplasm)
   Rhea 13188; KEGG R00084; MetaNetX MNXR100658

5. Uroporphyrinogen-Iii Synthase (UPP3S), EC 4.2.1.75
   Hydroxymethylbilane -> H2O + Uroporphyrinogen III  (cytoplasm)
   KEGG R03165; MetaNetX MNXR105139

6. Uroporphyrinogen Decarboxylase (Uroporphyrinogen Iii) (UPPDC1), EC 4.1.1.37
   4 H+ + Uroporphyrinogen III -> 4 CO2 + Coproporphyrinogen III  (cytoplasm)
   KEGG R03197; MetaNetX MNXR105140

7. Coproporphyrinogen Oxidase (O2 Required) (CPPPGO), EC 1.3.3.3
   Coproporphyrinogen III + 2 H+ + O2 -> 2 CO2 + 2 H2O + Protoporphyrinogen IX  (cytoplasm)
   Rhea 18260; KEGG R03220; MetaNetX MNXR96880